Valine, leucine and isoleucine degradation in Vibrio splendidus
Subsystem of Vibrio_splendidus_S52_bc47_testmultiplegenomes (TheMEMOLab/SalmonMicrobialGenomeAtlas_SMGA), a genome-scale metabolic model of Vibrio splendidus. It holds 7 reactions and 7 genes.
The model file names no subsystems; reactions are grouped by the subsystem or pathway that their identifiers have in BiGG, VMH, KEGG or MetaCyc, so a group may be only a fragment of its pathway.

1. acetyl CoA propanoyl CoA 2 C acetyltransferase (R_rxn00676), EC 2.3.1.16, 2.3.1.9
   Acetyl-CoA + Propanoyl-CoA <-> CoA + 2-Methyl-3-acetoacetyl-CoA  (cytosol)
   Genes: Vibrio_splendidus_S52_bc47__testmultiplegenomes.RAST.CDS.1032 or Vibrio_splendidus_S52_bc47__testmultiplegenomes.RAST.CDS.194 or Vibrio_splendidus_S52_bc47__testmultiplegenomes.RAST.CDS.3622

2. 2S 3S 3 hydroxy 2 methylbutanoyl CoA NAD plus oxidoreductase (R_rxn02933), EC 1.1.1.178, 1.1.1.35
   NAD+ + (S)-3-Hydroxy-2-methylbutyryl-CoA <-> H+ + NADH + 2-Methyl-3-acetoacetyl-CoA  (cytosol)
   Genes: Vibrio_splendidus_S52_bc47__testmultiplegenomes.RAST.CDS.193 or Vibrio_splendidus_S52_bc47__testmultiplegenomes.RAST.CDS.1031

3. L Leucine 2 oxoglutarate aminotransferase (R_rxn00806), EC 2.6.1.42, 2.6.1.6, 2.6.1.67
   2-Oxoglutarate + L-Leucine <-> L-Glutamate + 4-Methyl-2-oxopentanoate  (cytosol)
   Genes: Vibrio_splendidus_S52_bc47__testmultiplegenomes.RAST.CDS.1078

4. L Valine 2 oxoglutarate aminotransferase (R_rxn00903), EC 2.6.1.42, 2.6.1.6
   2-Oxoglutarate + L-Valine <-> L-Glutamate + 3-Methyl-2-oxobutanoate  (cytosol)
   Genes: Vibrio_splendidus_S52_bc47__testmultiplegenomes.RAST.CDS.1078

5. L Isoleucine 2 oxoglutarate aminotransferase (R_rxn01575), EC 2.6.1.42
   2-Oxoglutarate + L-Isoleucine <-> L-Glutamate + (S)-3-Methyl-2-oxopentanoate  (cytosol)
   Genes: Vibrio_splendidus_S52_bc47__testmultiplegenomes.RAST.CDS.1078

6. 2S 3S 3 Hydroxy 2 methylbutanoyl CoA hydro liase (R_rxn02934), EC 4.2.1.17
   (S)-3-Hydroxy-2-methylbutyryl-CoA <-> H2O + Trans-2-Methylbut-2-enoyl-CoA  (cytosol)
   Genes: Vibrio_splendidus_S52_bc47__testmultiplegenomes.RAST.CDS.1031 or Vibrio_splendidus_S52_bc47__testmultiplegenomes.RAST.CDS.3714 or Vibrio_splendidus_S52_bc47__testmultiplegenomes.RAST.CDS.193

7. S 3 Hydroxyisobutyryl CoA hydro lyase (R_rxn02949), EC 4.2.1.17
   H2O + 2-Methylprop-2-enoyl-CoA <-> (S)-3-Hydroxyisobutyryl-CoA  (cytosol)
   Genes: Vibrio_splendidus_S52_bc47__testmultiplegenomes.RAST.CDS.1031 or Vibrio_splendidus_S52_bc47__testmultiplegenomes.RAST.CDS.3714 or Vibrio_splendidus_S52_bc47__testmultiplegenomes.RAST.CDS.193